Regulation of actin cytoskeleton - Xenopus laevis (African clawed frog)
KEGG pathway xla04810
Organism: Xenopus laevis (African clawed frog) (Eukaryotes > Animals > Amphibians > Anura)
The steps and any description are KEGG's general ones. This genome's genes are matched to them by orthology.
Class: Cellular Processes > Cell motility

[Interactions and regulation (reference wiring, genes placed by orthology)]
1-Acyl-sn-glycerol 3-phosphate activates lpar1.L group (lpar1.L, lpar1.S, lpar2.S, lpar4.L).
lpar1.L group activates gna13.S/gna13.L.
gna13.S/gna13.L activates arhgef1.L group (arhgef1.L, arhgef1.S, arhgef12.S, arhgef12.L).
arhgef1.L group activates rhoc.L/rhoa.L/rhoa.2.S.
rhoc.L/rhoa.L/rhoa.2.S activates rock2.L.
rhoc.L/rhoa.L/rhoa.2.S inhibits rac1.L group (rac1.L, rac3.S, rac2.L, rac2.S, rac3.L).
rac1.L group activates iqgap1.L group (iqgap1.L, iqgap1.S, iqgap2.S, iqgap2.L) and baiap2.S group (baiap2.S, baiap2.L, LOC100485322.L, LOC100485322.S).
rac1.L group inhibits cyfip2.S/cyfip1.L.
cyfip2.S/cyfip1.L inhibits wasf1.L.
wasf1.L activates arpc1b.S group (arpc1b.S, arpc1a.S, arpc1b.L, arpc1a.L, arpc2.S, arpc2.L, arpc3.L, arpc3.S, arpc4.S, arpc5l.L, arpc5.L, arpc5l.S).
baiap2.S group activates wasf2.L/wasf2.S.
wasf2.L/wasf2.S activates arpc1b.S group.
rock2.L activates myl2.L group (myl2.L, myl7.S, myl10.L, myl10.S, myl12b.L, myl12b.S, myl11.S, myl11.L).
rock2.L phosphorylates slc9a1.S and pip5k1b.L/pip5k1c.S/pip4k2b.L.
rock2.L inhibits ppp1cb.L group (ppp1cb.L, ppp1ca.L, ppp1cc.S, ppp1cc.L, ppp1r12a.S, ppp1r12a.L, ppp1r12b.L, ppp1r12c.S, ppp1r12c.L, 108713841 [PPP1R12A], 108715193 [PPP1R12A]) by phosphorylation.
pip5k1b.L/pip5k1c.S/pip4k2b.L is linked to actn1.S/actn4.L via 1-Phosphatidyl-D-myo-inositol 4,5-bisphosphate/1-Phosphatidyl-1D-myo-inositol 3,4-bisphosphate.
ppp1cb.L group inhibits myl2.L group by dephosphorylation.
cxcl12.L activates cxcr4.S.
cxcr4.S activates gna13.S/gna13.L.
fgf8.L group (fgf8.L, fgf10.S, fgf20.L, fgf7.L, fgf4.S, fgf3.L, fgf4.L, fgf3.S, pdgfa.S, pdgfa.L, pdgfb.S, pdgfb.L) activates fgfr3.L.
Acetylcholine activates chrm4.S.
chrm4.S activates gng12.L/gng12.S.
gng12.L/gng12.S activates fgd1.S group (fgd1.S, fgd1.L, fgd3.L, fgd3.S).
fgd1.S group activates cdc42.L/cdc42.S.
cdc42.L/cdc42.S activates iqgap1.L group and wasl.S/wasl.L.
wasl.S/wasl.L activates arpc1b.S group.
rgcc.S activates rhoc.L/rhoa.L/rhoa.2.S.
f2r.L activates gna13.S/gna13.L.
hras.L/krasl.L/mras.L activates pik3ca.L group (pik3ca.L, pik3cb.L, pik3ca.S, pik3cb.S, pik3r3.L, pik3r1.L, pik3r1.S, pik3r3.S, pik3r2.L, pik3r2.S) and arhgef6.L/arhgef6.S.
arhgef6.L/arhgef6.S activates rac1.L group.
itga2b.2.L group (itga2b.2.L, itga2b.S, itga5.S, itgav.L, itgb5.L) activates the complex of crkl.L/crkl.S + bcar1.L/bcar1.S.
The complex of crkl.L/crkl.S + bcar1.L/bcar1.S activates dock1.S/dock1.L.
dock1.S/dock1.L activates rac1.L group.
vav1.L group (vav1.L, vav2.S, vav3.L, vav3.S, vav2.L, tiam1.S, tiam1.L) is linked to pik3ca.L group via Phosphatidylinositol-3,4,5-trisphosphate.
vav1.L group activates rac1.L group.
arhgap35.L/arhgap35.S inhibits rhoc.L/rhoa.L/rhoa.2.S.
apc.L/apc2.L activates arhgef4.L/arhgef4.S.
arhgef4.L/arhgef4.S activates rac1.L group.
arhgef6.L group (arhgef6.L, arhgef6.S, arhgef7.S, arhgef7.L) activates git1.S/git1.L and rac1.L group.
arhgef6.L group inhibits arhgef1.L group.
myh10.S binds myl2.L group.

[Genes]
lpar1.L (373591): lysophosphatidic acid receptor 1-B [K04289]
lpar1.S (379403): lysophosphatidic acid receptor 1-A isoform X1 [K04289]
lpar2.S (447460): lysophosphatidic acid receptor 2 S homeolog [K04291]
lpar4.L (779407): lysophosphatidic acid receptor 4 L homeolog [K04275]
cxcl12.L (399030): stromal cell-derived factor 1 isoform beta precursor [K10031]
cxcr4.S (380373): C-X-C chemokine receptor type 4-B [K04189]
f2r.L (378526): proteinase-activated receptor 1 precursor [K03914]
fgf8.L (399183): fibroblast growth factor 8 L homeolog precursor [K04358]
fgf10.S (373569): fibroblast growth factor 10 S homeolog [K04358]
fgf20.L (399105): fibroblast growth factor 20 L homeolog [K04358]
fgf7.L (734697): fibroblast growth factor 7 L homeolog [K04358]
fgf4.S (378587): fibroblast growth factor 4B precursor [K04358]
fgf3.L (373669): fibroblast growth factor 3 precursor [K04358]
fgf4.L (378586): fibroblast growth factor 4A precursor [K04358]
fgf3.S (108715251): fibroblast growth factor 3 S homeolog precursor [K04358]
pdgfa.S (397765): platelet-derived growth factor subunit A precursor [K04359]
pdgfa.L (108701573): platelet-derived growth factor subunit A-like isoform X2 [K04359]
pdgfb.S (493575): platelet-derived growth factor subunit B [K17386]
pdgfb.L (108714525): platelet-derived growth factor subunit B isoform X1 [K17386]
fgfr3.L (779370): fibroblast growth factor receptor 3 (achondroplasia, thanatophoric dwarfism) L homeolog [K05094; EC 2.7.10.1]
itga2b.2.L (495051): integrin, alpha 2b (platelet glycoprotein IIb of IIb/IIIa complex, antigen CD41), gene 2 L homeolog precursor [K06476]
itga2b.S (100191022): integrin subunit alpha 2b S homeolog precursor [K06476]
itga5.S (397842): integrin alpha-5-like isoform X1 [K06484]
itgav.L (397997): integrin subunit alpha V L homeolog precursor [K06487]
itgb5.L (446423): integrin subunit beta 5 L homeolog precursor [K06588]
chrm4.S (108715244): muscarinic acetylcholine receptor M4 isoform X1 [K04132]
c6.2.L (379126): complement C6, gene 2 L homeolog precursor [K03995]
c6.L (432346): complement C6, gene 1 L homeolog precursor [K03995]
c8a.L (443975): complement C8 alpha chain L homeolog precursor [K03997]
gna13.S (496349): uncharacterized protein LOC496349 [K04639]
gna13.L (108701204): guanine nucleotide-binding protein subunit alpha-13 [K04639]
gng12.L (595043): guanine nucleotide binding protein (G protein), gamma 12 L homeolog [K04347]
gng12.S (108715518): guanine nucleotide-binding protein G(I)/G(S)/G(O) subunit gamma-12 [K04347]
fgd1.S (108699987): FYVE, RhoGEF and PH domain-containing protein 1 isoform X1 [K05720]
fgd1.L (108704799): FYVE, RhoGEF and PH domain-containing protein 1 isoform X1 [K05720]
fgd3.L (108704031): FYVE, RhoGEF and PH domain-containing protein 3 [K05722]
fgd3.S (108704399): FYVE, RhoGEF and PH domain-containing protein 3-like isoform X1 [K05722]
bcar1.L (398756): BCAR1, Cas family scaffold protein L homeolog [K05726]
bcar1.S (108715363): breast cancer anti-estrogen resistance protein 1 isoform X1 [K05726]
crkl.L (447419): v-crk avian sarcoma virus CT10 oncogene homolog-like L homeolog [K04438]
crkl.S (414569): uncharacterized protein LOC414569 [K04438]
dock1.S (108697392): dedicator of cytokinesis protein 1 isoform X3 [K13708]
dock1.L (108696117): dedicator of cytokinesis protein 1 isoform X2 [K13708]
hras.L (399406): Harvey rat sarcoma viral oncogene homolog L homeolog [K02833]
krasl.L (397771): kirsten rat sarcoma viral oncogene homolog L homeolog [K07827]
mras.L (443932): muscle RAS oncogene homolog L homeolog [K07831]
arhgef6.L (108698497): rho guanine nucleotide exchange factor 6 isoform X1 [K05729]
arhgef6.S (108700183): rho guanine nucleotide exchange factor 6 isoform X2 [K05729]
pik3ca.L (373752): phosphatidylinositol 4,5-bisphosphate 3-kinase catalytic subunit alpha isoform [K00922; EC 2.7.1.153]
pik3cb.L (108717120): phosphatidylinositol 4,5-bisphosphate 3-kinase catalytic subunit beta isoform [K00922; EC 2.7.1.153]
pik3ca.S (108718090): phosphatidylinositol 4,5-bisphosphate 3-kinase catalytic subunit alpha isoform [K00922; EC 2.7.1.153]
pik3cb.S (108718190): phosphatidylinositol 4,5-bisphosphate 3-kinase catalytic subunit beta isoform isoform X1 [K00922; EC 2.7.1.153]
pik3r3.L (447594): phosphoinositide-3-kinase regulatory subunit 3 L homeolog [K02649]
pik3r1.L (443964): phosphoinositide-3-kinase regulatory subunit 1 L homeolog [K02649]
pik3r1.S (399202): phosphatidylinositol 3-kinase regulatory subunit alpha [K02649]
pik3r3.S (446786): phosphoinositide-3-kinase regulatory subunit 3 S homeolog [K02649]
pik3r2.L (108713027): phosphatidylinositol 3-kinase regulatory subunit beta isoform X1 [K02649]
pik3r2.S (108706884): phosphatidylinositol 3-kinase regulatory subunit beta isoform X1 [K02649]
vav1.L (446826): vav guanine nucleotide exchange factor 1 L homeolog [K05730]
vav2.S (379646): vav guanine nucleotide exchange factor 2 S homeolog [K05730]
vav3.L (108714432): guanine nucleotide exchange factor VAV3 isoform X2 [K05730]
vav3.S (108715695): guanine nucleotide exchange factor VAV3 isoform X2 [K05730]
vav2.L (108698197): guanine nucleotide exchange factor VAV2 isoform X1 [K05730]
tiam1.S (735176): T cell lymphoma invasion and metastasis S homeolog [K05731]
tiam1.L (108707884): T-lymphoma invasion and metastasis-inducing protein 1 isoform X1 [K05731]
map2k1.L (379991): dual specificity mitogen-activated protein kinase kinase 1 [K04368; EC 2.7.12.2]
rgcc.S (447269): regulator of cell cycle S homeolog [K26108]
arhgef1.L (108696695): rho guanine nucleotide exchange factor 1 isoform X1 [K12330]
arhgef1.S (108697757): rho guanine nucleotide exchange factor 1 isoform X1 [K12330]
arhgef12.S (398710): Rho guanine nucleotide exchange factor 12 S homeolog [K07532]
arhgef12.L (108696425): rho guanine nucleotide exchange factor 12 isoform X1 [K07532]
arhgap35.L (414634): rho GTPase-activating protein 35 [K05732]
arhgap35.S (108700189): rho GTPase-activating protein 35-like isoform X1 [K05732]
rhoc.L (379326): ras homolog family member C L homeolog [K04513]
rhoa.L (379416): ras homolog family member A L homeolog [K04513]
rhoa.2.S (380133): ras homolog gene family, member A, gene 2 S homeolog [K04513]
rac1.L (734382): Rac family small GTPase 1 L homeolog [K04392]
rac3.S (399379): Rac family small GTPase 3 S homeolog [K04392]
rac2.L (444184): Rac family small GTPase 2 L homeolog [K07860]
rac2.S (108715797): ras-related C3 botulinum toxin substrate 2 isoform X1 [K07860]
rac3.L (108700975): ras-related C3 botulinum toxin substrate 3 isoform X3 [K07861]
cdc42.L (379055): cell division cycle 42 L homeolog [K04393]
cdc42.S (108697660): cell division control protein 42 homolog isoform X1 [K04393]
arhgef7.S (444424): Rho guanine nucleotide exchange factor 7 S homeolog [K13710]
arhgef7.L (108708458): rho guanine nucleotide exchange factor 7 isoform X4 [K13710]
git1.S (108709173): ARF GTPase-activating protein GIT1 isoform X2 [K05737]
git1.L (108707948): ARF GTPase-activating protein GIT1 isoform X1 [K05737]
rock2.L (394289): Rho-associated, coiled-coil containing protein kinase 2 L homeolog [K17388; EC 2.7.11.39]
ppp1cb.L (443852): serine/threonine-protein phosphatase PP1-beta catalytic subunit [K06269; EC 3.1.3.16]
ppp1ca.L (379914): protein phosphatase 1, catalytic subunit, alpha isozyme L homeolog [K06269; EC 3.1.3.16]
ppp1cc.S (380598): serine/threonine-protein phosphatase PP1-gamma catalytic subunit B [K06269; EC 3.1.3.16]
ppp1cc.L (397767): serine/threonine-protein phosphatase PP1-gamma catalytic subunit A [K06269; EC 3.1.3.16]
108713841: protein phosphatase 1 regulatory subunit 12A isoform X1 [K06270]
ppp1r12a.S (733200): protein phosphatase 1 regulatory subunit 12A isoform X3 [K06270]
108715193: protein phosphatase 1 regulatory subunit 12A isoform X1 [K06270]
ppp1r12a.L (108711109): protein phosphatase 1 regulatory subunit 12A isoform X3 [K06270]
ppp1r12b.L (108708153): protein phosphatase 1 regulatory subunit 12B [K12329]
ppp1r12c.S (108697741): protein phosphatase 1 regulatory subunit 12C isoform X2 [K17457]
ppp1r12c.L (108696670): protein phosphatase 1 regulatory subunit 12C isoform X1 [K17457]
myl2.L (108697104): myosin regulatory light chain 2, ventricular/cardiac muscle isoform [K10351]
myl7.S (108712731): myosin regulatory light chain 2, atrial isoform [K12754]
myl10.L (108707456): myosin regulatory light chain 2B, cardiac muscle isoform isoform X1 [K12756]
myl10.S (108709092): myosin regulatory light chain 2, ventricular/cardiac muscle isoform isoform X1 [K12756]
myl12b.L (380472): myosin light chain 12B L homeolog [K12757]
myl12b.S (108695600): myosin regulatory light chain 2, smooth muscle minor isoform [K12757]
myl11.S (399251): myosin light chain, phosphorylatable, fast skeletal muscle L homeolog [K12758]
myl11.L (108701718): myosin regulatory light chain 2, skeletal muscle isoform type 2 [K12758]
myh10.S (399266): myosin, heavy chain 10, non-muscle S homeolog [K10352]
slc9a1.S (397917): solute carrier family 9 member 1 S homeolog [K05742]
pip5k1b.L (444238): phosphatidylinositol-4-phosphate 5-kinase, type I, beta L homeolog [K00889; EC 2.7.1.68]
pip5k1c.S (398687): phosphatidylinositol-4-phosphate 5-kinase, type I, gamma S homeolog [K00889; EC 2.7.1.68]
pip4k2b.L (399394): phosphatidylinositol-5-phosphate 4-kinase, type II, beta L homeolog [K00920; EC 2.7.1.149]
LOC100485322.L (108696771): brain-specific angiogenesis inhibitor 1-associated protein 2 isoform X2 [K05627]
LOC100485322.S (108697814): brain-specific angiogenesis inhibitor 1-associated protein 2 [K05627]
baiap2.S (108702704): brain-specific angiogenesis inhibitor 1-associated protein 2 isoform X1 [K05627]
baiap2.L (108700988): brain-specific angiogenesis inhibitor 1-associated protein 2 isoform X7 [K05627]
wasl.S (108713094): neural Wiskott-Aldrich syndrome protein isoform X2 [K23612]
wasl.L (431898): WASP like actin nucleation promoting factor L homeolog [K23612]
wasf2.L (733146): wiskott-Aldrich syndrome protein family member 2 [K05748]
wasf2.S (108709524): wiskott-Aldrich syndrome protein family member 2 [K05748]
cyfip2.S (443897): cytoplasmic FMR1-interacting protein 2 [K05749]
cyfip1.L (446228): cytoplasmic FMR1-interacting protein 1 isoform X1 [K05749]
wasf1.L (108716834): wiskott-Aldrich syndrome protein family member 1 isoform X1 [K05753]
arpc1b.S (444264): actin-related protein 2/3 complex subunit 1B-B [K05757]
arpc1a.S (379845): actin-related protein 2/3 complex subunit 1A-A [K05757]
arpc1b.L (380108): actin-related protein 2/3 complex subunit 1B-A [K05757]
arpc1a.L (108701505): actin-related protein 2/3 complex subunit 1A-B [K05757]
arpc2.S (432109): actin-related protein 2/3 complex subunit 2-B [K05758]
arpc2.L (779406): actin-related protein 2/3 complex subunit 2-A [K05758]
arpc3.L (379746): actin-related protein 2/3 complex subunit 3-B [K05756]
arpc3.S (100036831): actin-related protein 2/3 complex subunit 3-A [K05756]
arpc4.S (494639): actin-related protein 2/3 complex subunit 4 [K05755]
arpc5l.L (446537): actin-related protein 2/3 complex subunit 5-B [K05754]
arpc5.L (447274): actin-related protein 2/3 complex subunit 5-A [K05754]
arpc5l.S (444594): actin related protein 2/3 complex subunit 5-like S homeolog [K05754]
pfn1.S (398635): uncharacterized protein LOC398635 [K05759]
dstn.S (379282): destrin, actin depolymerizing factor S homeolog [K05765]
iqgap1.L (398589): IQ motif containing GTPase activating protein 1 L homeolog [K16848]
iqgap1.S (445857): ras GTPase-activating-like protein IQGAP1 [K16848]
iqgap2.S (398588): IQ motif containing GTPase activating protein 2 S homeolog [K05767]
iqgap2.L (108717898): ras GTPase-activating-like protein IQGAP2 isoform X1 [K05767]
actn1.S (431885): uncharacterized protein LOC431885 [K05699]
actn4.L (734930): uncharacterized protein LOC734930 [K05699]
apc.L (399455): adenomatous polyposis coli homolog [K02085]
apc2.L (108712468): adenomatous polyposis coli protein 2 isoform X1 [K02085]
arhgef4.L (108717108): rho guanine nucleotide exchange factor 4 isoform X2 [K05769]
arhgef4.S (108718177): uncharacterized protein arhgef4.S isoform X1 [K05769]

[Compounds on the reference map, across all species]
1-Acyl-sn-glycerol 3-phosphate; 1-Phosphatidyl-D-myo-inositol 4,5-bisphosphate; Phosphatidylinositol-3,4,5-trisphosphate; 1-Phosphatidyl-1D-myo-inositol 3,4-bisphosphate

[References]
Burridge K and Wennerberg K. Rho and Rac take center stage.
Schmitz AA et al. Rho GTPases: signaling, migration, and invasion.
Takai Y et al. Small GTP-binding proteins.
Pollard TD. The cytoskeleton, cellular motility and the reductionist agenda.
Ridley AJ et al. Cell migration: integrating signals from front to back.
Sastry SK and Burridge K. Focal adhesions: a nexus for intracellular signaling and cytoskeletal dynamics.
Fukata M et al. Cell adhesion and Rho small GTPases. J Cell Sci 112 ( Pt 24):4491-500 (1999)
